Organism: Glycine max
Source: MapMan bin assignment (MapMan store resource 533)

Genes assigned to this bin (1):
- LOC100815426 (ADP-ribosylation factor 1)

MapMan bin: Vesicle trafficking > retrograde trafficking > Coat protein I (COPI) coatomer machinery > coat protein recruiting > ARF-GTPase activities > ARF-GTPase (ARFE1)
Identifier: 22.2.1.2.1.4
Parent bin: Vesicle trafficking > retrograde trafficking > Coat protein I (COPI) coatomer machinery > coat protein recruiting > ARF-GTPase activities
